Organism: Alkalibacterium kapii. Proteins placed by automatic annotation (unreviewed entries).

Sub-pathway: D-glyceraldehyde 3-phosphate and glycerone phosphate from D-tagatose 6-phosphate
Step 1 of 2: tagatose-6-phosphate kinase (EC 2.7.1.144). Genes: fruK-2 (AKA01nite_07900, A0A511ASJ3)
  D-tagatofuranose 6-phosphate + ATP = D-tagatofuranose 1,6-bisphosphate + ADP + H(+) [RHEA:12420]

Pathway: D-tagatose 6-phosphate degradation (carbohydrate metabolism) in Alkalibacterium kapii.
